Solute transport > primary active transport > ABC superfamily > ABC2 family > subfamily ABCA transporter
Cucumis sativus L., MapMan bin assignment (PLAZA 5.0)

Identifier: 24.1.3.2.1
Parent bin: Solute transport > primary active transport > ABC superfamily > ABC2 family

Genes assigned to this bin (4):
- CsaV3_1G002200
- CsaV3_1G002210
- CsaV3_1G007850
- CsaV3_4G011860
